Isopentenyl diphosphate biosynthesis via mevalonate pathway in Pichia kudriavzevii

Class: Isoprenoid biosynthesis. Proteins placed by automatic annotation (unreviewed entries).

Sub-pathway: isopentenyl diphosphate from (R)-mevalonate
Step 1 of 3: mevalonate kinase (EC 2.7.1.36). Genes: C5L36_0C04640 (A0A2U9R5L9)
  (R)-mevalonate + ATP = (R)-5-phosphomevalonate + ADP + H(+) [RHEA:17065]
Step 2 of 3: phosphomevalonate kinase (EC 2.7.4.2). Genes: C5L36_0D04650 (A0A2U9R9Y8)
  (R)-5-phosphomevalonate + ATP = (R)-5-diphosphomevalonate + ADP [RHEA:16341]
Step 3 of 3: diphosphomevalonate decarboxylase (EC 4.1.1.33). Genes: C5L36_0B09790 (A0A1Z8JJU5)
  (R)-5-diphosphomevalonate + ATP = isopentenyl diphosphate + ADP + CO2 + phosphate [RHEA:23732]
